Menaquinone biosynthesis in Limoniibacter endophyticus

Class: Quinol/quinone metabolism. Proteins placed by automatic annotation (unreviewed entries).

Sub-pathway: menaquinol from 1,4-dihydroxy-2-naphthoate
Step 2 of 2: demethylmenaquinone methyltransferase (EC 2.1.1.163); 2-methoxy-6-polyprenyl-1,4-benzoquinol methylase (EC 2.1.1.201). Genes: ubiE (GCM10010136_24120, A0A8J3GHG6)
  a 2-demethylmenaquinol + S-adenosyl-L-methionine = a menaquinol + S-adenosyl-L-homocysteine + H(+) [RHEA:42640]
  a 2-methoxy-6-(all-trans-polyprenyl)benzene-1,4-diol + S-adenosyl-L-methionine = a 5-methoxy-2-methyl-3-(all-trans-polyprenyl)benzene-1,4-diol + S-adenosyl-L-homocysteine + H(+) [RHEA:28286]
